Pyridoxal 5'-phosphate biosynthesis in Gaiella occulta

Class: Cofactor biosynthesis. Proteins placed by automatic annotation (unreviewed entries).

Member: pyridoxal 5'-phosphate synthase (glutamine hydrolyzing) (EC 4.3.3.6). Genes: pdxS (Gocc_0725, A0A7M2YXR6)
  aldehydo-D-ribose 5-phosphate + D-glyceraldehyde 3-phosphate + L-glutamine = pyridoxal 5'-phosphate + L-glutamate + phosphate + 3 H2O + H(+) [RHEA:31507]
Member: pyridoxal 5'-phosphate synthase (glutamine hydrolyzing) (EC 4.3.3.6); glutaminase (EC 3.5.1.2). Genes: pdxT (Gocc_0726, A0A7M2YYH6)
  aldehydo-D-ribose 5-phosphate + D-glyceraldehyde 3-phosphate + L-glutamine = pyridoxal 5'-phosphate + L-glutamate + phosphate + 3 H2O + H(+) [RHEA:31507]
  L-glutamine + H2O = L-glutamate + NH4(+) [RHEA:15889]
